Carbohydrate metabolism > sucrose metabolism > biosynthesis > cytosolic phosphoglucomutase
Aegilops tauschii, MapMan bin assignment (PLAZA 5.0)

Identifier: 3.1.2.5
Parent bin: Carbohydrate metabolism > sucrose metabolism > biosynthesis

Genes assigned to this bin (1):
- AET4Gv20094300
